Carbohydrate-active enzymes of one genome, by CAZy family (locus or protein name [GenBank protein]).
Glycoside Hydrolases (GH) in 43 proteins; GlycosylTransferases (GT) in 24 proteins; Carbohydrate Esterases (CE) in 2 proteins; Auxiliary Activitys (AA) in 1 proteins; Carbohydrate-Binding Modules (CBM) in 7 proteins

GH1
  SGW14_07090 [WQS16792.1]
  SGW14_00615 [WQS17572.1]
  SGW14_02650 [WQS17963.1]
  SGW14_06715 [WQS16722.1]
  SGW14_07105 (AscB) [WQS16795.1]
  SGW14_08415 [WQS17032.1]
  SGW14_00360 [WQS17525.1]
  SGW14_07655 [WQS16893.1]
GH2
  SGW14_02030 (EbgA) [WQS17847.1]
  SGW14_00730 [WQS17593.1]
GH3
  SGW14_00345 [WQS17522.1]
GH13
  SGW14_00235 (TreC) [WQS17501.1]
GH18
  SGW14_00480 [WQS17547.1]
GH25
  SGW14_01090 [WQS17664.1]
  SGW14_09895 [WQS17316.1]
  SGW14_10670 [WQS17465.1]
  SGW14_04525 [WQS18306.1]
GH29
  SGW14_07010 [WQS16777.1]
  SGW14_00470 [WQS17545.1]
GH31
  SGW14_07955 (YicI) [WQS16946.1]
  SGW14_06030 [WQS16589.1]
GH32
  SGW14_08020 [WQS16959.1]
GH36
  SGW14_08500 [WQS17048.1]
GH38
  SGW14_10290 (MngB) [WQS17390.1]
  SGW14_00605 [WQS17570.1]
  SGW14_00670 [WQS17581.1]
GH43
  SGW14_08115 [WQS16977.1]
GH43+CBM91
  SGW14_02250 [WQS17890.1]
  SGW14_06570 [WQS18528.1]
GH73
  SGW14_10065 [WQS17346.1]
  SGW14_04440 [WQS18289.1]
GH78
  SGW14_00465 [WQS17544.1]
  SGW14_01350 [WQS17714.1]
GH123
  SGW14_00370 [WQS17527.1]
GH125
  SGW14_00675 [WQS17582.1]
GH126
  SGW14_08710 [WQS17089.1]
GH170
  SGW14_08195 [WQS16993.1]
  SGW14_07020 [WQS18530.1]
GHnc
  SGW14_09840 [WQS17305.1]
  SGW14_09480 [WQS17237.1]
  SGW14_04565 [WQS18312.1]
  SGW14_10865 [WQS18587.1]
GT2
  SGW14_06320 [WQS16645.1]
  SGW14_07735 [WQS16905.1]
  SGW14_08725 [WQS17092.1]
  SGW14_05870 [WQS16561.1]
  SGW14_06325 [WQS16646.1]
  SGW14_10510 [WQS17433.1]
  SGW14_05850 [WQS16557.1]
  SGW14_05885 [WQS16564.1]
GT4
  SGW14_08170 [WQS16988.1]
  SGW14_10745 [WQS17479.1]
  SGW14_06815 [WQS16741.1]
  SGW14_10740 [WQS17478.1]
  SGW14_08165 [WQS16987.1]
  SGW14_10505 [WQS17432.1]
  SGW14_04295 [WQS18260.1]
GT8+GT8
  SGW14_08135 [WQS16981.1]
GT26
  SGW14_06850 [WQS16748.1]
  SGW14_05485 [WQS18481.1]
GT28
  SGW14_03385 (MurG) [WQS18101.1]
GT51
  SGW14_02110 [WQS17863.1]
  SGW14_01130 [WQS17671.1]
GT113
  SGW14_10520 [WQS17435.1]
GT119
  SGW14_03230 [WQS18072.1]
  SGW14_04045 [WQS18213.1]
CE9
  SGW14_06620 (NagA) [WQS16703.1]
  SGW14_05495 (NagA) [WQS18483.1]
AA10
  SGW14_10440 [WQS17419.1]
CBM50
  SGW14_07375 [WQS16844.1]
  SGW14_04250 [WQS18251.1]
  SGW14_02760 [WQS17984.1]
CBM50+CBM50
  SGW14_03270 [WQS18080.1]
CBM50+GHnc
  SGW14_04255 [WQS18252.1]

The entry described above is Pediococcus acidilactici AF2519.